Organism: Trachymyrmex septentrionalis. Proteins placed by automatic annotation (unreviewed entries).

Member: aldose 1-epimerase (EC 5.1.3.3). Genes: ALC56_07972 (A0A195FBH6), ALC56_07918 (A0A195FCF1)
  alpha-D-glucose = beta-D-glucose [RHEA:10264]
  alpha-D-galactose = beta-D-galactose [RHEA:28675]
Member: hexokinase (EC 2.7.1.1); glucokinase (EC 2.7.1.2). Genes: ALC56_02024 (A0A195FTK8)
  D-glucose + ATP = D-glucose 6-phosphate + ADP + H(+) [RHEA:17825]
  a D-hexose + ATP = a D-hexose 6-phosphate + ADP + H(+) [RHEA:22740]
  D-fructose + ATP = D-fructose 6-phosphate + ADP + H(+) [RHEA:16125]
Member: hexokinase (EC 2.7.1.1); glucokinase (EC 2.7.1.2). Genes: ALC56_00230 (A0A195FY66)
  D-glucose + ATP = D-glucose 6-phosphate + ADP + H(+) [RHEA:17825]
  a D-hexose + ATP = a D-hexose 6-phosphate + ADP + H(+) [RHEA:22740]
  D-fructose + ATP = D-fructose 6-phosphate + ADP + H(+) [RHEA:16125]
  D-mannose + ATP = D-mannose 6-phosphate + ADP + H(+) [RHEA:11028]

Pathway: hexose metabolism (carbohydrate metabolism) in Trachymyrmex septentrionalis.
